Organism: Fragaria vesca
Source: MapMan bin assignment (PLAZA 5.0)

Genes assigned to this bin (8):
FvH4_3g08770, FvH4_2g15680, FvH4_3g45290, FvH4_3g45281, FvH4_3g45240, FvH4_5g24050, FvH4_4g35270, FvH4_2g03970

MapMan bin: Solute transport > carrier-mediated transport > APC superfamily > APC family > amino acid transporter (LAT)
Identifier: 24.2.3.5.1
Parent bin: Solute transport > carrier-mediated transport > APC superfamily > APC family
